(R)-pantothenate biosynthesis in Acinetobacter wuhouensis

Class: Cofactor biosynthesis. Proteins placed by automatic annotation (unreviewed entries).

Sub-pathway: (R)-pantoate from 3-methyl-2-oxobutanoate
Step 1 of 2: 3-methyl-2-oxobutanoate hydroxymethyltransferase (EC 2.1.2.11). Genes: panB (EXU28_09840, A0A385C8U2)
  (6R)-5,10-methylene-5,6,7,8-tetrahydrofolate + 3-methyl-2-oxobutanoate + H2O = 2-dehydropantoate + (6S)-5,6,7,8-tetrahydrofolate [RHEA:11824]

Sub-pathway: beta-alanine from L-aspartate
Step 1 of 1: aspartate 1-decarboxylase (EC 4.1.1.11). Genes: panD (EXU28_12945, A0A385C3S5)
  L-aspartate + H(+) = beta-alanine + CO2 [RHEA:19497]

Sub-pathway: (R)-pantothenate from (R)-pantoate and beta-alanine
Step 1 of 1: pantoate--beta-alanine ligase (AMP-forming) (EC 6.3.2.1). Genes: panC (EXU28_09845, A0A4Q7AG32)
  (R)-pantoate + beta-alanine + ATP = (R)-pantothenate + AMP + diphosphate + H(+) [RHEA:10912]
